Organism: Gallus gallus

Receptors in cell-cell communication lists:
- COL13A1: listed by ConnectomeDB2025; inferred from the human pair; PMID 11956183
- CSPG4: listed by ConnectomeDB2025; inferred from the human pair; PMID 29462330
- DAG1: listed by ConnectomeDB2025; inferred from the human pair; PMID 25646087
- ITGA2: listed by ConnectomeDB2025; inferred from the human pair; PMID 15240572, 24509440
- ITGB1 (Integrin beta-1): listed by ConnectomeDB2025; inferred from the human pair; PMID 24509440, 9431988

Ligand: HSPG2